Organism: Saccharopolyspora hirsuta. Proteins placed by automatic annotation (unreviewed entries).

Sub-pathway: heme O from protoheme
Step 1 of 1: heme o synthase (EC 2.5.1.141). Genes: ctaB (F1721_27700, A0A5M7BJ65), ctaB (F1721_19360, A0A5M7BS83)
  heme b + (2E,6E)-farnesyl diphosphate + H2O = Fe(II)-heme o + diphosphate [RHEA:28070]

Pathway: heme O biosynthesis (porphyrin-containing compound metabolism) in Saccharopolyspora hirsuta.
